RNA processing > pre-mRNA splicing > U1/U2/U4/U5-associated Sm accessory ribonucleoprotein complex > component Sm-F
Cenchrus purpureus, MapMan bin assignment (PLAZA 5.0)

Identifier: 16.2.2.6
Parent bin: RNA processing > pre-mRNA splicing > U1/U2/U4/U5-associated Sm accessory ribonucleoprotein complex

Genes assigned to this bin (4):
GWHGAORA014796, GWHGAORA014802, GWHGAORA015538, GWHGAORA058511
